EMBL GEMs Lactobacillus floricola DSM 23037 JCM 16512: Glycine and Serine Metabolism
Organism: Lactobacillus floricola DSM 23037 JCM 16512
3 reactions and 2 genes.
The model file names no subsystems; reactions are grouped by the subsystem or pathway that their identifiers have in BiGG, VMH, KEGG or MetaCyc, so a group may be only a fragment of its pathway.

1. Glycine hydroxymethyltransferase, reversible, EC 2.1.2.1
   L-Serine + 5,6,7,8-Tetrahydrofolate <-> Glycine + H2O + 5,10-Methylenetetrahydrofolate  (cytosol)
   Genes: WP_056974880.1

2. Glycine C-acetyltransferase, EC 2.3.1.37
   Acetyl-CoA + Glycine <-> L-2-Amino-3-oxobutanoate + CoA  (cytosol)

3. D-serine deaminase, EC 4.3.1.18
   D-Serine -> Ammonium + Pyruvate  (cytosol)
   Genes: WP_056974767.1